Tryptophan metabolism in Carnobacterium maltaricum ATCC 35586
Subsystem of AGORA2 Carnobacterium maltaricum ATCC 35586, a genome-scale metabolic model of Carnobacterium maltaricum ATCC 35586, version 2.01. It holds 9 reactions and 8 genes.
Reactions are grouped by the subsystem they have in other AGORA2 strains.

1. Acetyl Coenzyme A C-Acetyltransferase, EC 2.3.1.9
   2 Acetyl-CoA <=> Acetoacetyl-CoA + CoA  (cytoplasm)
   Genes: KQG_RS0109710 or KQG_RS0109710

2. anthranilate synthase, EC 4.1.3.27
   chorismate + L-glutamine => anthranilate + L-glutamate + H+ + Pyruvate  (cytoplasm)
   Genes: KQG_RS0113755 and KQG_RS0113760

3. anthranilate phosphoribosyltransferase, EC 2.4.2.18
   anthranilate + 5-Phospho-alpha-D-ribose 1-diphosphate => Diphosphate + N-(5-Phospho-D-ribosyl)anthranilate  (cytoplasm)
   Genes: KQG_RS0113765

4. phosphoribosylanthranilate isomerase, EC 5.3.1.24
   N-(5-Phospho-D-ribosyl)anthranilate <=> 1-(2-Carboxyphenylamino)-1-deoxy-D-ribulose 5-phosphate  (cytoplasm)
   Genes: KQG_RS0113775

5. indole-3-glycerol-phosphate synthase, EC 4.1.1.48
   1-(2-Carboxyphenylamino)-1-deoxy-D-ribulose 5-phosphate + H+ => C-(3-Indolyl)-glycerol 3-phosphate + CO2 + H2O  (cytoplasm)
   Genes: KQG_RS0113770

6. tryptophan synthase (indoleglycerol phosphate), EC 4.2.1.20
   C-(3-Indolyl)-glycerol 3-phosphate + L-serine => Glyceraldehyde 3-phosphate + H2O + L-tryptophan  (cytoplasm)
   Genes: KQG_RS0113785 and KQG_RS0113780

7. (1S,2R)-1-C-(indol-3-yl)glycerol 3-phosphate, EC 4.2.1.20
   C-(3-Indolyl)-glycerol 3-phosphate <=> Glyceraldehyde 3-phosphate + Indole  (cytoplasm)
   Genes: KQG_RS0113785 and KQG_RS0113780

8. tryptophan synthase (indole), EC 4.2.1.122, 4.2.1.20
   Indole + L-serine => H2O + L-tryptophan  (cytoplasm)
   Genes: KQG_RS0113780 and KQG_RS0113785

9. anthranilate synthase 2, EC 4.1.3.27
   chorismate + Ammonium => anthranilate + H2O + H+ + Pyruvate  (cytoplasm)
   Genes: KQG_RS0113760 and KQG_RS0113755